UDP-alpha-D-xylose biosynthesis in Corallococcus exiguus

Class: Nucleotide-sugar biosynthesis. Proteins placed by automatic annotation (unreviewed entries).

Other members. Genes: GTZ93_09935 (A0A7X4Y7P3)
